Methionine biosynthesis in Candidatus Gullanella endobia

Genome GCF_900048035.1 (Gammaproteobacteria); 1 of 10 orthologous groups present.

- MetK, S-adenosylmethionine synthetase (COG0192; EC 2.5.1.6): FVIR_RS01560 (WP_067498091.1, 384 aa)
  L-methionine + ATP + H2O = S-adenosyl-L-methionine + phosphate + diphosphate
Not found in this genome: ThrA (COG0460), MetA (COG1897), MetC (COG0626), MET2 (COG2021), MET17 (COG2873), MetE (COG0620), MetH1 (COG0646), MetH2 (COG1410), MetK2 (COG1812)
